Organism: Actinomyces ruminicola. Proteins placed by automatic annotation (unreviewed entries).

Sub-pathway: S-adenosyl-L-methionine from L-methionine
Step 1 of 1: methionine adenosyltransferase (EC 2.5.1.6). Genes: metK (SAMN05216355_108107, A0A1H0CZH4)
  L-methionine + ATP + H2O = S-adenosyl-L-methionine + phosphate + diphosphate [RHEA:21080]

Pathway: S-adenosyl-L-methionine biosynthesis (amino-acid biosynthesis) in Actinomyces ruminicola.
